DNA damage response > homologous recombination repair (HR)
Coffea canephora, MapMan bin assignment (PLAZA 5.0)

Identifier: 14.3
Parent bin: DNA damage response
Child terms with annotated genes: DNA damage response > homologous recombination repair (HR) > BRCA1-BARD1 DNA-damage response heterodimer (3); DNA damage response > homologous recombination repair (HR) > BRCC DNA-damage response complex (6); DNA damage response > homologous recombination repair (HR) > DNA resection MRE11-RAD50-NBS1 (MRN) complex (3); DNA damage response > homologous recombination repair (HR) > exonuclease (EXO1) (2); DNA damage response > homologous recombination repair (HR) > repair factor (MDC1) (2); DNA damage response > homologous recombination repair (HR) > Smc5-Smc6 complex (9); DNA damage response > homologous recombination repair (HR) > ssDNA endonuclease (COM1/SAE2) (1); DNA damage response > homologous recombination repair (HR) > single-strand annealing (SSA) pathway (3)

DNA damage response > homologous recombination repair (HR) > BRCA1-BARD1 DNA-damage response heterodimer (3):
Cc05_g11650, Cc01_g17980, Cc09_g08610

DNA damage response > homologous recombination repair (HR) > BRCC DNA-damage response complex (6):
Cc10_g01620, Cc04_g04020, Cc08_g10370, Cc06_g00810, Cc10_g01630, Cc06_g12790

DNA damage response > homologous recombination repair (HR) > DNA resection MRE11-RAD50-NBS1 (MRN) complex (3):
- Cc06_g05460
- Cc03_g08470
- Cc07_g12560

DNA damage response > homologous recombination repair (HR) > exonuclease (EXO1) (2):
- Cc09_g09990
- Cc04_g06600

DNA damage response > homologous recombination repair (HR) > repair factor (MDC1) (2):
Cc01_g20180 Cc03_g02500

DNA damage response > homologous recombination repair (HR) > Smc5-Smc6 complex (9):
Cc01_g01860, Cc01_g05350, Cc01_g10370, Cc02_g04400, Cc02_g14290, Cc02_g24490, Cc02_g28540, Cc05_g11670, Cc06_g16010

DNA damage response > homologous recombination repair (HR) > ssDNA endonuclease (COM1/SAE2) (1):
Cc02_g27560

DNA damage response > homologous recombination repair (HR) > single-strand annealing (SSA) pathway (3):
- Cc01_g11850
- Cc00_g05860
- Cc01_g12210
